L-cysteine biosynthesis in Metarhizium anisopliae BRIP 53293

Class: Amino-acid biosynthesis. Proteins placed by automatic annotation (unreviewed entries).

Sub-pathway: L-cysteine from L-homocysteine and L-serine
Step 1 of 2: cystathionine beta-synthase (EC 4.2.1.22). Genes: H634G_07043 (A0A0D9NTF7)
  L-homocysteine + L-serine = L,L-cystathionine + H2O [RHEA:10112]
